Receptor: HSPA5
Organism: Gallus gallus
Protein name: Endoplasmic reticulum chaperone BiP

Ligands in cell-cell communication lists:
- A2M: listed by ConnectomeDB2025; inferred from the human pair; PMID 12194978, 32541810